Cell Envelope Biosynthesis in Aquimarina agarilytica ZC1
Subsystem of EMBL GEMs Aquimarina agarilytica ZC1, a genome-scale metabolic model of Aquimarina agarilytica ZC1. It holds 111 reactions and 33 genes.
The model file names no subsystems; reactions are grouped by the subsystem or pathway that their identifiers have in BiGG, VMH, KEGG or MetaCyc, so a group may be only a fragment of its pathway.

reaction | equation | compartment | EC | gene rule | PMID
3OAR40: 3-oxoacyl-[acyl-carrier-protein] reductase (n-C4:0) | Acetoacetyl-ACP + H+ + NADPH <=> (3R)-3-Hydroxyacyl-[acyl-carrier protein] + NADP+ | cytosol | 1.1.1.100 | WP_010181624.1 or WP_010182675.1 or WP_040396092.1 | -
3HAD40: 3-hydroxyacyl-[acyl-carrier-protein] dehydratase (n-C4:0) | (3R)-3-Hydroxyacyl-[acyl-carrier protein] => But-2-enoyl-[acyl-carrier protein] + H2O | cytosol | 4.2.1.58 | - | -
EAR40x: Enoyl-[acyl-carrier-protein] reductase (NADH) (n-C4:0) | But-2-enoyl-[acyl-carrier protein] + H+ + NADH => Butyryl-ACP (n-C4:0ACP) + NAD+ | cytosol | 2.3.1.- | WP_010179491.1 | -
3OAS60: 3-oxoacyl-[acyl-carrier-protein] synthase (n-C6:0) | Butyryl-ACP (n-C4:0ACP) + H+ + Malonyl-[acyl-carrier protein] => 3-Oxohexanoyl-[acyl-carrier protein] + Acyl carrier protein + CO2 | cytosol | 2.3.1.86 | WP_010178910.1 or WP_010182404.1 | -
3OAR60: 3-oxoacyl-[acyl-carrier-protein] reductase (n-C6:0) | 3-Oxohexanoyl-[acyl-carrier protein] + H+ + NADPH <=> (R)-3-Hydroxyhexanoyl-[acyl-carrier protein] + NADP+ | cytosol | 2.3.1.86 | WP_010181624.1 or WP_010182675.1 or WP_040396092.1 | -
3HAD60: 3-hydroxyacyl-[acyl-carrier-protein] dehydratase (n-C6:0) | (R)-3-Hydroxyhexanoyl-[acyl-carrier protein] => H2O + Trans-Hex-2-enoyl-[acyl-carrier protein] | cytosol | 4.2.1.59 | - | -
EAR60x: Enoyl-[acyl-carrier-protein] reductase (NADH) (n-C6:0) | H+ + NADH + Trans-Hex-2-enoyl-[acyl-carrier protein] => Hexanoyl-ACP (n-C6:0ACP) + NAD+ | cytosol | 2.3.1.- | WP_010179491.1 | -
3OAS80: 3-oxoacyl-[acyl-carrier-protein] synthase (n-C8:0) | H+ + Hexanoyl-ACP (n-C6:0ACP) + Malonyl-[acyl-carrier protein] => 3-Oxooctanoyl-[acyl-carrier protein] + Acyl carrier protein + CO2 | cytosol | 2.3.1.86 | WP_010178910.1 or WP_010182404.1 | -
3OAR80: 3-oxoacyl-[acyl-carrier-protein] reductase (n-C8:0) | 3-Oxooctanoyl-[acyl-carrier protein] + H+ + NADPH <=> (R)-3-Hydroxyoctanoyl-[acyl-carrier protein] + NADP+ | cytosol | 2.3.1.86 | WP_010181624.1 or WP_010182675.1 or WP_040396092.1 | -
3HAD80: 3-hydroxyacyl-[acyl-carrier-protein] dehydratase (n-C8:0) | (R)-3-Hydroxyoctanoyl-[acyl-carrier protein] => H2O + Trans-Oct-2-enoyl-[acyl-carrier protein] | cytosol | 4.2.1.59 | - | -
EAR80x: Enoyl-[acyl-carrier-protein] reductase (NADH) (n-C8:0) | H+ + NADH + Trans-Oct-2-enoyl-[acyl-carrier protein] => NAD+ + Octanoyl-ACP (n-C8:0ACP) | cytosol | 2.3.1.- | WP_010179491.1 | -
3OAS100: 3-oxoacyl-[acyl-carrier-protein] synthase (n-C10:0) | H+ + Malonyl-[acyl-carrier protein] + Octanoyl-ACP (n-C8:0ACP) => 3-Oxodecanoyl-[acyl-carrier protein] + Acyl carrier protein + CO2 | cytosol | 2.3.1.86 | WP_010178910.1 or WP_010182404.1 | -
3OAR100: 3-oxoacyl-[acyl-carrier-protein] reductase (n-C10:0) | 3-Oxodecanoyl-[acyl-carrier protein] + H+ + NADPH <=> (R)-3-Hydroxydecanoyl-[acyl-carrier protein] + NADP+ | cytosol | 2.3.1.86 | WP_010181624.1 or WP_010182675.1 or WP_040396092.1 | -
3HAD100: 3-hydroxyacyl-[acyl-carrier-protein] dehydratase (n-C10:0) | (R)-3-Hydroxydecanoyl-[acyl-carrier protein] => H2O + Trans-Dec-2-enoyl-[acyl-carrier protein] | cytosol | 4.2.1.59 | - | -
EAR100x: Enoyl-[acyl-carrier-protein] reductase (NADH) (n-C10:0) | H+ + NADH + Trans-Dec-2-enoyl-[acyl-carrier protein] => Decanoyl-ACP (n-C10:0ACP) + NAD+ | cytosol | 2.3.1.- | WP_010179491.1 | -
3OAS120: 3-oxoacyl-[acyl-carrier-protein] synthase (n-C12:0) | Decanoyl-ACP (n-C10:0ACP) + H+ + Malonyl-[acyl-carrier protein] => 3-Oxododecanoyl-[acyl-carrier protein] + Acyl carrier protein + CO2 | cytosol | 2.3.1.86 | WP_010178910.1 or WP_010182404.1 | -
3OAR120: 3-oxoacyl-[acyl-carrier-protein] reductase (n-C12:0) | 3-Oxododecanoyl-[acyl-carrier protein] + H+ + NADPH <=> (R)-3-Hydroxydodecanoyl-[acyl-carrier protein] + NADP+ | cytosol | 2.3.1.86 | WP_010181624.1 or WP_010182675.1 or WP_040396092.1 | -
3HAD120: 3-hydroxyacyl-[acyl-carrier-protein] dehydratase (n-C12:0) | (R)-3-Hydroxydodecanoyl-[acyl-carrier protein] => H2O + Trans-Dodec-2-enoyl-[acyl-carrier protein] | cytosol | 4.2.1.59 | - | -
EAR120x: Enoyl-[acyl-carrier-protein] reductase (NADH) (n-C12:0) | H+ + NADH + Trans-Dodec-2-enoyl-[acyl-carrier protein] => Dodecanoyl-ACP (n-C12:0ACP) + NAD+ | cytosol | 2.3.1.- | WP_010179491.1 | -
3OAS140: 3-oxoacyl-[acyl-carrier-protein] synthase (n-C14:0) | Dodecanoyl-ACP (n-C12:0ACP) + H+ + Malonyl-[acyl-carrier protein] => 3-Oxotetradecanoyl-[acyl-carrier protein] + Acyl carrier protein + CO2 | cytosol | 2.3.1.86 | WP_010178910.1 or WP_010182404.1 | -
3OAR140: 3-oxoacyl-[acyl-carrier-protein] reductase (n-C14:0) | 3-Oxotetradecanoyl-[acyl-carrier protein] + H+ + NADPH <=> (R)-3-Hydroxytetradecanoyl-[acyl-carrier protein] + NADP+ | cytosol | 2.3.1.86 | WP_010181624.1 or WP_010182675.1 or WP_040396092.1 | -
3HAD140: 3-hydroxyacyl-[acyl-carrier-protein] dehydratase (n-C14:0) | (R)-3-Hydroxytetradecanoyl-[acyl-carrier protein] => H2O + Trans-Tetradec-2-enoyl-[acyl-carrier protein] | cytosol | 4.2.1.59 | - | -
EAR140x: Enoyl-[acyl-carrier-protein] reductase (NADH) (n-C14:0) | H+ + NADH + Trans-Tetradec-2-enoyl-[acyl-carrier protein] => Myristoyl-ACP (n-C14:0ACP) + NAD+ | cytosol | 2.3.1.- | WP_010179491.1 | -
3OAS160: 3-oxoacyl-[acyl-carrier-protein] synthase (n-C16:0) | H+ + Malonyl-[acyl-carrier protein] + Myristoyl-ACP (n-C14:0ACP) => 3-Oxohexadecanoyl-[acyl-carrier protein] + Acyl carrier protein + CO2 | cytosol | 2.3.1.86 | WP_010178910.1 or WP_010182404.1 | -
3OAR160: 3-oxoacyl-[acyl-carrier-protein] reductase (n-C16:0) | 3-Oxohexadecanoyl-[acyl-carrier protein] + H+ + NADPH <=> R-3-hydroxypalmitoyl-[acyl-carrier protein] + NADP+ | cytosol | 2.3.1.86 | WP_010181624.1 or WP_010182675.1 or WP_040396092.1 | -
3HAD160: 3-hydroxyacyl-[acyl-carrier-protein] dehydratase (n-C16:0) | R-3-hydroxypalmitoyl-[acyl-carrier protein] => H2O + Trans-Hexadec-2-enoyl-[acyl-carrier protein] | cytosol | 4.2.1.59 | - | -
EAR160x: Enoyl-[acyl-carrier-protein] reductase (NADH) (n-C16:0) | H+ + NADH + Trans-Hexadec-2-enoyl-[acyl-carrier protein] => NAD+ + Palmitoyl-ACP (n-C16:0ACP) | cytosol | 1.3.1.9 | WP_010179491.1 | -
3OAS180: 3-oxoacyl-[acyl-carrier-protein] synthase (n-C18:0) | H+ + Malonyl-[acyl-carrier protein] + Palmitoyl-ACP (n-C16:0ACP) => 3-Oxooctadecanoyl-[acyl-carrier protein] + Acyl carrier protein + CO2 | cytosol | 2.3.1.41 | WP_010178910.1 or WP_010182404.1 | -
3OAR180: 3-oxoacyl-[acyl-carrier-protein] reductase (n-C18:0) | 3-Oxooctadecanoyl-[acyl-carrier protein] + H+ + NADPH <=> (R)-3-Hydroxyoctadecanoyl-[acyl-carrier protein] + NADP+ | cytosol | 1.1.1.100 | WP_010181624.1 or WP_010182675.1 or WP_040396092.1 | -
3HAD180: 3-hydroxyacyl-[acyl-carrier-protein] dehydratase (n-C18:0) | (R)-3-Hydroxyoctadecanoyl-[acyl-carrier protein] => H2O + Trans-octadec-2-enoyl-[acyl-carrier protein] | cytosol | 4.2.1.61 | - | -
EAR180x: Enoyl-[acyl-carrier-protein] reductase (NADH) (n-C18:0) | H+ + NADH + Trans-octadec-2-enoyl-[acyl-carrier protein] => NAD+ + Octadecanoyl-ACP (n-C18:0ACP) | cytosol | 1.3.1.9 | WP_010179491.1 | -
EAR180y: Enoyl-[acyl-carrier-protein] reductase (NADPH) (n-C18:0) | H+ + NADPH + Trans-octadec-2-enoyl-[acyl-carrier protein] => NADP+ + Octadecanoyl-ACP (n-C18:0ACP) | cytosol | 1.3.1.10 | WP_010179491.1 | -
AACPS1: Acyl-[acyl-carrier-protein] synthetase (n-C14:0) | Acyl carrier protein + ATP + Tetradecanoate (n-C14:0) => AMP + Myristoyl-ACP (n-C14:0ACP) + Diphosphate | cytosol | 6.2.1.20 | - | -
FA140ACPHi: Fatty-acyl-ACP hydrolase | H2O + Myristoyl-ACP (n-C14:0ACP) => Acyl carrier protein + H+ + Tetradecanoate (n-C14:0) | cytosol | 3.1.2.14 | WP_010179090.1 | -
AACPS2: Acyl-[acyl-carrier-protein] synthetase  (n-C14:1) | Acyl carrier protein + ATP + Tetradecenoate (n-C14:1) => AMP + Diphosphate + Cis-tetradec-7-enoyl-[acyl-carrier protein] (n-C14:1) | cytosol | 6.2.1.20 | - | -
3OAS161: 3-oxoacyl-[acyl-carrier-protein] synthase (n-C16:1) | H+ + Malonyl-[acyl-carrier protein] + Cis-tetradec-7-enoyl-[acyl-carrier protein] (n-C14:1) => 3-oxo-cis-palm-9-eoyl-[acyl-carrier protein] + Acyl carrier protein + CO2 | cytosol | 2.3.1.41 | WP_010178910.1 or WP_010182404.1 | -
3OAR161: 3-oxoacyl-[acyl-carrier-protein] reductase (n-C16:1) | 3-oxo-cis-palm-9-eoyl-[acyl-carrier protein] + H+ + NADPH => (R)-3-hydroxy-cis-palm-9-eoyl-[acyl-carrier protein] + NADP+ | cytosol | 1.1.1.100 | WP_010181624.1 or WP_010182675.1 or WP_040396092.1 | -
3HAD161: 3-hydroxyacyl-[acyl-carrier-protein] dehydratase (n-C16:1) | (R)-3-hydroxy-cis-palm-9-eoyl-[acyl-carrier protein] => H2O + Trans-3-cis-9-palmitoleoyl-[acyl-carrier protein] | cytosol | 4.2.1.61 | - | -
EAR161x: Enoyl-[acyl-carrier-protein] reductase (NADH) (n-C16:1) | H+ + NADH + Trans-3-cis-9-palmitoleoyl-[acyl-carrier protein] => Cis-hexadec-9-enoyl-[acyl-carrier protein] (n-C16:1) + NAD+ | cytosol | 1.3.1.9 | WP_010179491.1 | -
3OAS181: 3-oxoacyl-[acyl-carrier-protein] synthase (n-C18:1) | H+ + Cis-hexadec-9-enoyl-[acyl-carrier protein] (n-C16:1) + Malonyl-[acyl-carrier protein] => 3-oxo-cis-vacc-11-enoyl-[acyl-carrier protein] + Acyl carrier protein + CO2 | cytosol | 2.3.1.179 | WP_010178910.1 or WP_010182404.1 | -
3OAR181: 3-oxoacyl-[acyl-carrier-protein] reductase (n-C18:1) | 3-oxo-cis-vacc-11-enoyl-[acyl-carrier protein] + H+ + NADPH => (R)-3-hydroxy-cis-vacc-11-enoyl-[acyl-carrier protein] + NADP+ | cytosol | 1.1.1.100 | WP_010181624.1 or WP_010182675.1 or WP_040396092.1 | -
3HAD181: 3-hydroxyacyl-[acyl-carrier-protein] dehydratase (n-C18:1) | (R)-3-hydroxy-cis-vacc-11-enoyl-[acyl-carrier protein] => H2O + Trans-3-cis-11-vacceoyl-[acyl-carrier protein] | cytosol | 4.2.1.61 | - | -
EAR181x: Enoyl-[acyl-carrier-protein] reductase (NADH) (n-C18:1) | H+ + NADH + Trans-3-cis-11-vacceoyl-[acyl-carrier protein] => NAD+ + Cis-octadec-11-enoyl-[acyl-carrier protein] (n-C18:1) | cytosol | 1.3.1.9 | WP_010179491.1 | -
EAR181y: Enoyl-[acyl-carrier-protein] reductase (NADPH) (n-C18:1) | H+ + NADPH + Trans-3-cis-11-vacceoyl-[acyl-carrier protein] => NADP+ + Cis-octadec-11-enoyl-[acyl-carrier protein] (n-C18:1) | cytosol | 1.3.1.10 | WP_010179491.1 | -
AACPS4: Acyl-[acyl-carrier-protein] synthetase  (n-C16:1) | Acyl carrier protein + ATP + Hexadecenoate (n-C16:1) => AMP + Cis-hexadec-9-enoyl-[acyl-carrier protein] (n-C16:1) + Diphosphate | cytosol | - | - | -
FA161ACPHi: Fatty-acyl-ACP hydrolase | H2O + Cis-hexadec-9-enoyl-[acyl-carrier protein] (n-C16:1) => Acyl carrier protein + H+ + Hexadecenoate (n-C16:1) | cytosol | 3.1.2.14 | WP_010179090.1 | -
AACPS8: Acyl-[acyl-carrier-protein] synthetase  (n-C10:0) | Acyl carrier protein + ATP + Decanoate (n-C10:0) => AMP + Decanoyl-ACP (n-C10:0ACP) + Diphosphate | cytosol | 6.2.1.20 | - | -
FA100ACPHi: Fatty-acyl-ACP hydrolase | Decanoyl-ACP (n-C10:0ACP) + H2O => Acyl carrier protein + Decanoate (n-C10:0) + H+ | cytosol | 3.1.2.21 | WP_010179090.1 | -
AACPS9: Acyl-[acyl-carrier-protein] synthetase  (n-C8:0) | Acyl carrier protein + ATP + Octanoate (n-C8:0) => AMP + Octanoyl-ACP (n-C8:0ACP) + Diphosphate | cytosol | 6.2.1. | - | -
FA80ACPHi: Fatty-acyl-ACP hydrolase | H2O + Octanoyl-ACP (n-C8:0ACP) => Acyl carrier protein + H+ + Octanoate (n-C8:0) | cytosol | 3.1.2.21 | WP_010179090.1 | -
EAR161y: Enoyl-[acyl-carrier-protein] reductase (NADPH) (n-C16:1) | H+ + NADPH + Trans-3-cis-9-palmitoleoyl-[acyl-carrier protein] => Cis-hexadec-9-enoyl-[acyl-carrier protein] (n-C16:1) + NADP+ | cytosol | 1.3.1.10 | WP_010179491.1 | -
FA160ACPHi: Fatty-acyl-ACP hydrolase | H2O + Palmitoyl-ACP (n-C16:0ACP) => Acyl carrier protein + H+ + Hexadecanoate (n-C16:0) | cytosol | 3.1.2.14 | WP_010179090.1 | -
EAR160y: Enoyl-[acyl-carrier-protein] reductase (NADPH) (n-C16:0) | H+ + NADPH + Trans-Hexadec-2-enoyl-[acyl-carrier protein] => NADP+ + Palmitoyl-ACP (n-C16:0ACP) | cytosol | 1.3.1.10 | WP_010179491.1 | -
EAR140y: Enoyl-[acyl-carrier-protein] reductase (NADPH) (n-C14:0) | H+ + NADPH + Trans-Tetradec-2-enoyl-[acyl-carrier protein] => Myristoyl-ACP (n-C14:0ACP) + NADP+ | cytosol | 2.3.1.86 | WP_010179491.1 | -
EAR120y: Enoyl-[acyl-carrier-protein] reductase (NADPH) (n-C12:0) | H+ + NADPH + Trans-Dodec-2-enoyl-[acyl-carrier protein] => Dodecanoyl-ACP (n-C12:0ACP) + NADP+ | cytosol | 2.3.1.86 | WP_010179491.1 | -
EAR100y: Enoyl-[acyl-carrier-protein] reductase (NADPH) (n-C10:0) | H+ + NADPH + Trans-Dec-2-enoyl-[acyl-carrier protein] => Decanoyl-ACP (n-C10:0ACP) + NADP+ | cytosol | 2.3.1.86 | WP_010179491.1 | -
T2DECAI: Trans-2-decenoyl-ACP isomerase | Trans-Dec-2-enoyl-[acyl-carrier protein] <=> Cis-dec-3-enoyl-[acyl-carrier protein] (n-C10:1) | cytosol | - | - | -
3OAS121: 3-oxoacyl-[acyl-carrier-protein] synthase (n-C12:1) | Cis-dec-3-enoyl-[acyl-carrier protein] (n-C10:1) + H+ + Malonyl-[acyl-carrier protein] => 3-oxo-cis-dodec-5-enoyl-[acyl-carrier protein] + Acyl carrier protein + CO2 | cytosol | 2.3.1.41 | WP_010178910.1 or WP_010182404.1 | -
3OAR121: 3-oxoacyl-[acyl-carrier-protein] reductase (n-C12:1) | 3-oxo-cis-dodec-5-enoyl-[acyl-carrier protein] + H+ + NADPH => (R)-3-hydroxy-cis-dodec-5-enoyl-[acyl-carrier protein] + NADP+ | cytosol | 1.1.1.100 | WP_010181624.1 or WP_010182675.1 or WP_040396092.1 | -
3HAD121: 3-hydroxyacyl-[acyl-carrier-protein] dehydratase (n-C12:1) | (R)-3-hydroxy-cis-dodec-5-enoyl-[acyl-carrier protein] => H2O + Trans-3-cis-5-dodecenoyl-[acyl-carrier protein] | cytosol | 4.2.1.61 | - | -
EAR121x: Enoyl-[acyl-carrier-protein] reductase (NADH) (n-C12:1) | H+ + NADH + Trans-3-cis-5-dodecenoyl-[acyl-carrier protein] => Cis-dodec-5-enoyl-[acyl-carrier protein] (n-C12:1) + NAD+ | cytosol | 1.3.1.9 | WP_010179491.1 | -
3OAS141: 3-oxoacyl-[acyl-carrier-protein] synthase (n-C14:1) | Cis-dodec-5-enoyl-[acyl-carrier protein] (n-C12:1) + H+ + Malonyl-[acyl-carrier protein] => 3-oxo-cis-myristol-7-eoyl-[acyl-carrier protein] + Acyl carrier protein + CO2 | cytosol | 2.3.1.41 | WP_010178910.1 or WP_010182404.1 | -
3OAR141: 3-oxoacyl-[acyl-carrier-protein] reductase (n-C14:1) | 3-oxo-cis-myristol-7-eoyl-[acyl-carrier protein] + H+ + NADPH => (R)-3-hydroxy-cis-myristol-7-eoyl-[acyl-carrier protein] + NADP+ | cytosol | 1.1.1.100 | WP_010181624.1 or WP_010182675.1 or WP_040396092.1 | -
3HAD141: 3-hydroxyacyl-[acyl-carrier-protein] dehydratase (n-C14:1) | (R)-3-hydroxy-cis-myristol-7-eoyl-[acyl-carrier protein] => H2O + Trans-3-cis-7-myristoleoyl-[acyl-carrier protein] | cytosol | 4.2.1.61 | - | -
EAR141x: Enoyl-[acyl-carrier-protein] reductase (NADH) (n-C14:1) | H+ + NADH + Trans-3-cis-7-myristoleoyl-[acyl-carrier protein] => NAD+ + Cis-tetradec-7-enoyl-[acyl-carrier protein] (n-C14:1) | cytosol | 1.3.1.9 | WP_010179491.1 | -
EAR141y: Enoyl-[acyl-carrier-protein] reductase (NADPH) (n-C14:1) | H+ + NADPH + Trans-3-cis-7-myristoleoyl-[acyl-carrier protein] => NADP+ + Cis-tetradec-7-enoyl-[acyl-carrier protein] (n-C14:1) | cytosol | 1.3.1.10 | WP_010179491.1 | -
EAR121y: Enoyl-[acyl-carrier-protein] reductase (NADPH) (n-C12:1) | H+ + NADPH + Trans-3-cis-5-dodecenoyl-[acyl-carrier protein] => Cis-dodec-5-enoyl-[acyl-carrier protein] (n-C12:1) + NADP+ | cytosol | 1.3.1.10 | WP_010179491.1 | -
EAR80y: Enoyl-[acyl-carrier-protein] reductase (NADPH) (n-C8:0) | H+ + NADPH + Trans-Oct-2-enoyl-[acyl-carrier protein] => NADP+ + Octanoyl-ACP (n-C8:0ACP) | cytosol | 2.3.1.86 | WP_010179491.1 | -
EAR60y: Enoyl-[acyl-carrier-protein] reductase (NADPH) (n-C6:0) | H+ + NADPH + Trans-Hex-2-enoyl-[acyl-carrier protein] => Hexanoyl-ACP (n-C6:0ACP) + NADP+ | cytosol | 2.3.1.86 | WP_010179491.1 | -
EAR40y: Enoyl-[acyl-carrier-protein] reductase (NADPH) (n-C4:0) | But-2-enoyl-[acyl-carrier protein] + H+ + NADPH => Butyryl-ACP (n-C4:0ACP) + NADP+ | cytosol | 2.3.1.86 | WP_010179491.1 | -
ALAALAr: D-alanine-D-alanine ligase (reversible) | 2 D-Alanine + ATP <=> ADP + D-Alanyl-D-alanine + H+ + Phosphate | cytosol | 6.3.2.4 | WP_010180153.1 | -
UGMDDS: UDP-N-acetylmuramoyl-L-alanyl-D-glutamyl-meso-2,6-diaminopimeloyl-D-alanyl-D-alanine synthetase | D-Alanyl-D-alanine + ATP + UDP-N-acetylmuramoyl-L-alanyl-D-gamma-glutamyl-meso-2,6-diaminopimelate => ADP + H+ + Phosphate + UDP-N-acetylmuramoyl-L-alanyl-D-glutamyl-meso-2,6-diaminopimeloyl-D-alanyl-D-alanine | cytosol | 6.3.2.10 | WP_010181611.1 | -
PAPPT3: Phospho-N-acetylmuramoyl-pentapeptide-transferase (meso-2,6-diaminopimelate) | Undecaprenyl phosphate + UDP-N-acetylmuramoyl-L-alanyl-D-glutamyl-meso-2,6-diaminopimeloyl-D-alanyl-D-alanine => Undecaprenyl-diphospho-N-acetylmuramoyl-L-alanyl-D-glutamyl-meso-2,6-diaminopimeloyl-D-alanyl-D-alanine + UMP | cytosol | 2.7.8.13 | WP_010180431.1 | -
UAGPT3: UDP-N-acetylglucosamine-N-acetylmuramyl-(pentapeptide)pyrophosphoryl-undecaprenol N-acetylglucosamine transferase | UDP-N-acetyl-D-glucosamine + Undecaprenyl-diphospho-N-acetylmuramoyl-L-alanyl-D-glutamyl-meso-2,6-diaminopimeloyl-D-alanyl-D-alanine => H+ + Undecaprenyl-diphospho-N-acetylmuramoyl-(N-acetylglucosamine)-L-ala-D-glu-meso-2,6-diaminopimeloyl-D-ala-D-ala + UDP | cytosol | 2.4.1.227 | WP_010180426.1 | -
FACOAE140: Fatty-acid-CoA thioesterase (tetradecanoate) | H2O + Tetradecanoyl-CoA (n-C14:0CoA) => CoA + H+ + Tetradecanoate (n-C14:0) | cytosol | 3.1.2.2 | WP_081483250.1 | -
FACOAE160: Fatty-acid-CoA thioesterase (hexadecanoate) | H2O + Palmitoyl-CoA (n-C16:0CoA) => CoA + H+ + Hexadecanoate (n-C16:0) | cytosol | 3.1.2.22 | WP_081483250.1 | -
FACOAE181: Fatty-acid-CoA thioesterase (octadecenoate) | H2O + Octadecenoyl-CoA (n-C18:1CoA) => CoA + H+ + Octadecenoate (n-C18:1) | cytosol | - | - | -
FACOAL120t2pp: Fatty-acid-CoA ligase (dodecanoate transport via vectoral Co-A coupling) | ATP [cytosol] + CoA [cytosol] + Dodecanoate (n-C12:0) [periplasm] + H+ [periplasm] => AMP [cytosol] + Dodecanoyl-CoA (n-C12:0CoA) [cytosol] + H+ [cytosol] + Diphosphate [cytosol] | several | - | - | -
FACOAL141t2pp: Fatty-acid-CoA ligase (tetradecenoate transport via vectoral Co-A coupling) | ATP [cytosol] + CoA [cytosol] + H+ [periplasm] + Tetradecenoate (n-C14:1) [periplasm] => AMP [cytosol] + H+ [cytosol] + Diphosphate [cytosol] + Tetradecenoyl-CoA (n-C14:1CoA) [cytosol] | several | - | - | -
FACOAL161t2pp: Fatty-acid-CoA ligase (hexadecenoate transport via vectoral Co-A coupling) | ATP [cytosol] + CoA [cytosol] + H+ [periplasm] + Hexadecenoate (n-C16:1) [periplasm] => AMP [cytosol] + H+ [cytosol] + Hexadecenoyl-CoA (n-C16:1CoA) [cytosol] + Diphosphate [cytosol] | several | - | - | -
FACOAE161: Fatty-acid-CoA thioesterase (hexadecenoate) | H2O + Hexadecenoyl-CoA (n-C16:1CoA) => CoA + H+ + Hexadecenoate (n-C16:1) | cytosol | - | WP_081483250.1 | -
FACOAL180t2pp: Fatty-acid-CoA ligase (octadecanoate transport via vectoral Co-A coupling) | ATP [cytosol] + CoA [cytosol] + H+ [periplasm] + Octadecanoate (n-C18:0) [periplasm] => AMP [cytosol] + H+ [cytosol] + Diphosphate [cytosol] + Stearoyl-CoA (n-C18:0CoA) [cytosol] | several | - | - | -
G1PACT: Glucosamine-1-phosphate N-acetyltransferase | Acetyl-CoA + D-Glucosamine 1-phosphate => N-Acetyl-D-glucosamine 1-phosphate + CoA + H+ | cytosol | 2.3.1.157 | WP_010180600.1 or WP_085938380.1 | -
UAGDP: UDP-N-acetylglucosamine diphosphorylase | N-Acetyl-D-glucosamine 1-phosphate + H+ + UTP => Diphosphate + UDP-N-acetyl-D-glucosamine | cytosol | 2.7.7.23 | WP_010180600.1 or WP_085938380.1 | -
UAGCVT: UDP-N-acetylglucosamine 1-carboxyvinyltransferase | Phosphoenolpyruvate + UDP-N-acetyl-D-glucosamine => Phosphate + UDP-N-acetyl-3-O-(1-carboxyvinyl)-D-glucosamine | cytosol | 2.5.1.7 | WP_010178333.1 | -
UAPGR: UDP-N-acetylenolpyruvoylglucosamine reductase | H+ + NADPH + UDP-N-acetyl-3-O-(1-carboxyvinyl)-D-glucosamine => NADP+ + UDP-N-acetylmuramate | cytosol | 1.3.1.98 | WP_010177287.1 | -
UAMAS: UDP-N-acetylmuramoyl-L-alanine synthetase | L-Alanine + ATP + UDP-N-acetylmuramate => ADP + H+ + Phosphate + UDP-N-acetylmuramoyl-L-alanine | cytosol | 6.3.2.8 | WP_010180424.1 | -
UAMAGS: UDP-N-acetylmuramoyl-L-alanyl-D-glutamate synthetase | ATP + D-Glutamate + UDP-N-acetylmuramoyl-L-alanine => ADP + H+ + Phosphate + UDP-N-acetylmuramoyl-L-alanyl-D-glutamate | cytosol | 6.3.2.9 | WP_010180430.1 | -
UAAGDS: UDP-N-acetylmuramoyl-L-alanyl-D-glutamyl-meso-2,6-diaminopimelate synthetase | Meso-2,6-Diaminoheptanedioate + ATP + UDP-N-acetylmuramoyl-L-alanyl-D-glutamate => ADP + H+ + Phosphate + UDP-N-acetylmuramoyl-L-alanyl-D-gamma-glutamyl-meso-2,6-diaminopimelate | cytosol | 6.3.2.13 | WP_010180433.1 | -
G1PCTYT: Alpha-D-glucose cytidylyltransferase | CTP + D-Glucose 1-phosphate + H+ <=> Diphosphate + CDP-glucose | cytosol | 2.7.7.33 | - | -
CDPGLC46DH: CDP glucose 4 6 dehydratase | CDP-glucose => H2O + CDP-4-dehydro-6-deoxy-D-glucose | cytosol | 4.2.1.45 | - | -
CDP4D6DGLCRx: CDP 4 dehydro 6 deoxyglucose reductase | H+ + NADH + CDP-4-dehydro-6-deoxy-D-glucose => H2O + NAD+ + CDP-4-dehydro-3-6-dideoxy-D-glucose | cytosol | - | - | -
CDPABEQS: CDP abequose synthase | H+ + NADH + CDP-4-dehydro-3-6-dideoxy-D-glucose => NAD+ + CDP-abequose | cytosol | - | - | -
UDCPAT: Abequosyl transferase | CDP-abequose + Undecaprenyl diphosphate galactose-rhamnose-mannose => CDP + H+ + Undecaprenyl diphosphate galactose-rhamnose-mannose-abequose | cytosol | - | - | -
OACT: O-antigen Acetyl-Transferase | Acetyl-CoA + Undecaprenyl diphosphate galactose-rhamnose-mannose-abequose => CoA + Undecaprenyl diphosphate galactose-rhamnose-mannose-abequose-acetyl | cytosol | - | - | -
G1PTT: Glucose-1-phosphate thymidylyltransferase | DTTP + D-Glucose 1-phosphate + H+ => DTDPglucose + Diphosphate | cytosol | 2.7.7.24 | WP_010178240.1 or WP_010182486.1 | -
TDPGDH: DTDPglucose 4,6-dehydratase | DTDPglucose => DTDP-4-dehydro-6-deoxy-D-glucose + H2O | cytosol | 4.2.1.46 | WP_010182471.1 or WP_010182481.1 | -
TDPDRE: DTDP-4-dehydrorhamnose 3,5-epimerase | DTDP-4-dehydro-6-deoxy-D-glucose => DTDP-4-dehydro-6-deoxy-L-mannose | cytosol | 5.1.3.13 | WP_010182469.1 or WP_010182484.1 | -
TDPDRR: DTDP-4-dehydrorhamnose reductase | DTDP-4-dehydro-6-deoxy-L-mannose + H+ + NADPH => DTDP-L-rhamnose + NADP+ | cytosol | 1.1.1.133 | WP_010182483.1 | -
UDCPRT: Rhamnosyl transferase | DTDP-L-rhamnose + Undecaprenyl diphosphate galactose => DTDP + H+ + Undecaprenyl diphosphate galactose-rhamnose | cytosol | - | - | -
UDCPMT: Mannosyl transferase | GDP-D-mannose + Undecaprenyl diphosphate galactose-rhamnose => GDP + H+ + Undecaprenyl diphosphate galactose-rhamnose-mannose | cytosol | - | - | -
GALUi: UTP-glucose-1-phosphate uridylyltransferase (irreversible) | D-Glucose 1-phosphate + H+ + UTP => Diphosphate + UDPglucose | cytosol | 2.7.7.9 | WP_010182902.1 | -
UDPGD: UDPglucose 6-dehydrogenase | H2O + 2 NAD+ + UDPglucose => 3 H+ + 2 NADH + UDP-D-glucuronate | cytosol | 1.1.1.22 | WP_029209483.1 | -
GF6PTA: Glutamine-fructose-6-phosphate transaminase | D-Fructose 6-phosphate + L-Glutamine => D-Glucosamine 6-phosphate + L-Glutamate | cytosol | 2.6.1.16 | WP_010182114.1 | -
PGAMT: Phosphoglucosamine mutase | D-Glucosamine 1-phosphate <=> D-Glucosamine 6-phosphate | cytosol | 5.4.2.10 | - | -
GLUR: Glutamate racemase | D-Glutamate <=> L-Glutamate | cytosol | 5.1.1.3 | WP_010180470.1 | -
UDCPDP: Undecaprenyl-diphosphatase | H2O + Undecaprenyl diphosphate => H+ + Phosphate + Undecaprenyl phosphate | cytosol | - | WP_010182089.1 | -
UDCPGT: Undecaprenol-phosphate galactosephosphotransferase | 2 H+ + Undecaprenyl phosphate + UDPgalactose => UMP + Undecaprenyl diphosphate galactose | cytosol | - | - | -
UDCPDPex: Undecaprenyl-diphosphatase (periplasm) | H2O + Undecaprenyl diphosphate => H+ + Phosphate + Undecaprenyl phosphate | extracellular space | - | WP_010182089.1 | -
GDPMNP: GDP-mannose phyrophosphatase | GDP-D-mannose + H2O => GMP + 2 H+ + D-Mannose 1-phosphate | cytosol | 3.6.1.21 | WP_010177662.1 | -
MAN1PT2: Mannose-1-phosphate guanylyltransferase (GDP) | GDP + H+ + D-Mannose 1-phosphate => GDP-D-mannose + Phosphate | cytosol | 2.7.7.22 | WP_010179174.1 | -